(R)-mevalonate biosynthesis in Colletotrichum chlorophyti

Class: Metabolic intermediate biosynthesis. Proteins placed by automatic annotation (unreviewed entries).

Sub-pathway: (R)-mevalonate from acetyl-CoA
Step 3 of 3: hydroxymethylglutaryl-CoA reductase (NADPH) (EC 1.1.1.34). Genes: CCHL11_08018 (A0A1Q8RM98)
  (R)-mevalonate + 2 NADP(+) + CoA = (3S)-3-hydroxy-3-methylglutaryl-CoA + 2 NADPH + 2 H(+) [RHEA:15989]
